Organism: Oryza sativa Japonica Group
Source: MapMan bin assignment (MapMan store resource 541)

Genes assigned to this bin (2):
- LOC4336195 (mitochondrial inner membrane protease ATP23)
- LOC4352004 (mitochondrial inner membrane protease ATP23)

MapMan bin: Protein modification > targeting peptide maturation > mitochondrion > preprotein processing peptidase (ATP23)
Identifier: 18.11.2.5
Parent bin: Protein modification > targeting peptide maturation > mitochondrion
